PpGpp biosynthesis in Streptomyces cupreus

Class: Purine metabolism. Proteins placed by automatic annotation (unreviewed entries).

Sub-pathway: ppGpp from GTP
Step 1 of 2: GTP diphosphokinase (EC 2.7.6.5). Genes: H4N64_31440 (A0A7X1MC96)
  GTP + ATP = guanosine 3'-diphosphate 5'-triphosphate + AMP [RHEA:22088]
